Coenzyme A biosynthesis in Bacteroides caccae CL03T12C61

Class: Cofactor biosynthesis. Proteins placed by automatic annotation (unreviewed entries).

Sub-pathway: CoA from (R)-pantothenate
Step 1 of 5: pantothenate kinase (EC 2.7.1.33). Genes: coaX (HMPREF1061_00678, I9EQI2)
  (R)-pantothenate + ATP = (R)-4'-phosphopantothenate + ADP + H(+) [RHEA:16373]
Step 3 of 5: phosphopantothenoylcysteine decarboxylase (EC 4.1.1.36); phosphopantothenate--cysteine ligase (CTP) (EC 6.3.2.5). Genes: coaBC (HMPREF1061_02387, I8V0G6)
  N-[(R)-4-phosphopantothenoyl]-L-cysteine + H(+) = (R)-4'-phosphopantetheine + CO2 [RHEA:16793]
  (R)-4'-phosphopantothenate + L-cysteine + CTP = N-[(R)-4-phosphopantothenoyl]-L-cysteine + CMP + diphosphate + H(+) [RHEA:19397]
Step 4 of 5: pantetheine-phosphate adenylyltransferase (EC 2.7.7.3). Genes: coaD (HMPREF1061_03323, I9EDF1)
  (R)-4'-phosphopantetheine + ATP + H(+) = 3'-dephospho-CoA + diphosphate [RHEA:19801]
Step 5 of 5: dephospho-CoA kinase (EC 2.7.1.24). Genes: coaE (HMPREF1061_00855, I9Q140)
  3'-dephospho-CoA + ATP = ADP + CoA + H(+) [RHEA:18245]
